Organism: Dictyobacter alpinus. Proteins placed by automatic annotation (unreviewed entries).

Sub-pathway: (S)-malate from isocitrate
Step 2 of 2: malate synthase (EC 2.3.3.9). Genes: KDA_27310 (A0A402B7E3), KDA_41880 (A0A402BBJ0)
  glyoxylate + acetyl-CoA + H2O = (S)-malate + CoA + H(+) [RHEA:18181]

Pathway: glyoxylate cycle (carbohydrate metabolism) in Dictyobacter alpinus.
